Solute transport > channels > mechanosensitive cation channel (MCA)
Capsicum annuum, MapMan bin assignment (PLAZA 5.0)

Identifier: 24.3.6
Parent bin: Solute transport > channels

Genes assigned to this bin (2):
- CAN.G354.50
- CAN.G890.2
